D-Amino acid metabolism - Vagococcus fluvialis
KEGG pathway vfv00470
Organism: Vagococcus fluvialis (Prokaryotes > Bacteria > Bacilli > Vagococcus)
Genes are placed on KEGG's reference pathway by orthology. The organism may not use every step.
Class: Metabolism > Metabolism of other amino acids

Reactions:
* L-Alanine <=> D-Alanine (R00401, EC 5.1.1.1). Catalysed by alanine racemase: alr (K5K99_10240).
* D-Alanine => D-Alanyl-D-alanine. ATP + 2 D-Alanine <=> ADP + Orthophosphate + D-Alanyl-D-alanine (R01150, EC 6.3.2.4). Catalysed by D-alanine-D-alanine ligase: K5K99_01260, K5K99_01340.
* D-Alanine => O-D-Alanyl-poly(ribitol phosphate). ATP + D-Alanine + Poly(ribitol phosphate) <=> AMP + Diphosphate + O-D-Alanyl-poly(ribitol phosphate) (R02718, EC 6.1.1.13). Catalysed by D-alanine--poly(phosphoribitol) ligase subunit 1: dltA (K5K99_08075); D-alanine--poly(phosphoribitol) ligase subunit 2: dltC (K5K99_08085).
* L-Aspartate <=> D-Aspartate (R00491, EC 5.1.1.13). Catalysed by aspartate racemase: K5K99_06815.
* D-Glutamine => D-Glutamate. D-Glutamine + H2O <=> D-Glutamate + Ammonia (R01579, EC 3.5.1.2). Catalysed by phosphoribosylformylglycinamidine synthase subunit PurQ / glutaminase: purQ (K5K99_07035).
* D-Glutamate => UDP-N-acetylmuramoyl-L-alanyl-D-glutamate. ATP + UDP-N-acetylmuramoyl-L-alanine + D-Glutamate <=> ADP + Orthophosphate + UDP-N-acetylmuramoyl-L-alanyl-D-glutamate (R02783, EC 6.3.2.9). Catalysed by UDP-N-acetylmuramoylalanine--D-glutamate ligase: murD (K5K99_13965).
* N-Acetyl-D-glutamate <=> N-Acetyl-L-glutamate (R13097, EC 5.1.1.25). Catalysed by L-Ala-D/L-Glu epimerase / N-acetyl-D-glutamate racemase: K5K99_12880.
* L-Glutamate <=> D-Glutamate (R00260, EC 5.1.1.3). Catalysed by glutamate racemase: racE (K5K99_08330).
* meso-2,6-Diaminoheptanedioate => L-Lysine. meso-2,6-Diaminoheptanedioate <=> L-Lysine + CO2 (R00451, EC 4.1.1.20). Catalysed by diaminopimelate decarboxylase: lysA (K5K99_08590).

Compounds on the reference map, across all species:
Pyruvate; L-Glutamate; 2-Oxoglutarate; Oxaloacetate; Glycine; L-Alanine; L-Lysine; L-Aspartate; L-Arginine; L-Glutamine; L-Serine; L-Methionine; L-Ornithine; L-Phenylalanine; Acetaldehyde; L-Cysteine; D-Alanine; Putrescine; L-Histidine; L-Proline; Phenylpyruvate; L-Threonine; D-Glutamate; D-Aspartate; 5-Aminopentanoate; 2,5-Dioxopentanoate; D-Ornithine; N-Acetyl-L-glutamate; LL-2,6-Diaminoheptanedioate; meso-2,6-Diaminoheptanedioate; UDP-N-acetylmuramoyl-L-alanyl-D-glutamate; D-Lysine; D-Serine; D-Proline; D-Arginine; D-Cysteine; D-Glutamine; D-Threonine; D-Methionine; D-Alanyl-D-alanine; 5-Amino-2-oxopentanoic acid; Hydroxyproline; 4-Methylthio-2-oxobutanoic acid; Bacitracin; Cadaverine; D-Lombricine; 5-Oxo-D-proline; D-Phenylalanine; N-Phospho-D-lombricine; 6-Amino-2-oxohexanoate; 2-Amino-4-oxopentanoic acid; cis-4-Hydroxy-D-proline; 1-Pyrroline-2-carboxylate; 5-Guanidino-2-oxopentanoate; 5-D-Glutamyl-D-glutamyl-peptide; (2R,4S)-2,4-Diaminopentanoate; O-D-Alanyl-poly(ribitol phosphate); 1-Pyrroline-4-hydroxy-2-carboxylate; D-Alanyl-alanyl-poly(glycerolphosphate); (2R,5S)-2,5-Diaminohexanoate; N-Acetyl-D-phenylalanine; 2-Amino-5-oxohexanoate; Linatine; 2-Oxo-4-hydroxy-5-aminovalerate; Pyrrole-2-carboxylate; D-Histidine; Staphylopine; (2S)-2-Amino-4-{[(1R)-1-carboxy-2-(1H-imidazol-4-yl)ethyl]amino}butanoate; N-Acetyl-D-glutamate

Related pathways:
* Glycolysis / Gluconeogenesis; Citrate cycle (TCA cycle); Alanine, aspartate and glutamate metabolism; Glycine, serine and threonine metabolism; Cysteine and methionine metabolism; Lysine biosynthesis; Lysine degradation; Arginine and proline metabolism; Histidine metabolism; Phenylalanine metabolism; Peptidoglycan biosynthesis; Pyruvate metabolism
